MapMan bin: Cellular respiration > oxidative phosphorylation > cytochrome c reductase complex > peptidase component MPP heterodimer > subunit beta
Species: Calamus simplicifolius
Database: MapMan bin assignment (PLAZA 5.0)
Identifier: 2.4.3.3.2
Parent bin: Cellular respiration > oxidative phosphorylation > cytochrome c reductase complex > peptidase component MPP heterodimer

Genes assigned to this bin (2):
- CALSI_Maker00045401
- CALSI_Maker00012597
